Organism: Physcomitrella patens
Source: MossCyc enzyme list, placed on PMN pathways by enzyme name (computationally predicted pathway/genome database)

Reactions in order:
1. a [glycerolipid]-linoleate + 2 reduced ferredoxin [iron-sulfur] cluster + dioxygen + 2 H+ => a [glycerolipid]-α-linolenate + 2 oxidized ferredoxin [iron-sulfur] cluster + 2 H2O (EC 1.14.19.35)
   enzyme: linolenoyl-lipid 15-desaturase, encoded by Pp3c13_9460, Pp3c14_25550, Pp3c17_17840, Pp3c26_11060, Pp3c17_15490, Pp3c4_27400, Pp3c3_8980
2. a [glycerolipid]-linoleate + 2 ferrocytochrome b5 + dioxygen + 2 H+ => a [glycerolipid]-α-linolenate + 2 ferricytochrome b5 + 2 H2O (EC 1.14.19.25)
   enzyme: linolenoyl-lipid 15-desaturase, encoded by Pp3c13_9460, Pp3c14_25550, Pp3c17_17840, Pp3c26_11060, Pp3c17_15490, Pp3c4_27400, Pp3c3_8980

Genes (7): Pp3c13_9460, Pp3c14_25550, Pp3c17_17840, Pp3c26_11060, Pp3c17_15490, Pp3c4_27400, Pp3c3_8980

The pathway described above is: α-linolenate biosynthesis I (plants and red algae)

Identifier: PWY-5997
Pathway class: α-Linolenate Biosynthesis
Linked pathways: a [glycerolipid]-α-linolenate -> arachidonate biosynthesis I (6-desaturase, lower eukaryotes)
Evidence in the reference record: computational

Summary (from the reference record of this pathway):
General Background α-linolenate (often refferred to as simply linolenate) is a polyunsaturated fatty acid (18:3) that is an important constituent of plant membranes. It is also known as an ω-3 fatty acid, referring to the position of the first double bond from the methyl end of the fatty acid. Seed oils are the richest sources of α-linolenate, especially those of rapeseed (canola), soybeans, walnuts, flaxseed (Linseed), perilla, chia and hemp. It is also common in the lipids that are found in thylakoid membranes in the green leaves of broadleaf plants, and in cyanobacteria and alga [PMID 4621688, 414660]. α-linolenate is an essential fatty acid for animals, and is considered an essential dietary requirement for all mammals. About This Pathway In all plant tissues, the major glycerolipids are first synthesized using only palmityl (16:0) and oleoyl (18:1) acyl groups, the products of the plastidic saturated fatty acid synthesis (see palmitate biosynthesis II (bacteria and plants), stearate biosynthesis II (plants) and oleate biosynthesis I (plants)). Subsequent desaturation of the fatty acids to the highly unsaturated forms typical of the membranes of plant cells is carried while they are already attached to lipids. Most of the oleoyl-[acp] is released from the [acp]-moiety and exported from the plastid to the endoplasmic reticulum (ER), and is converted to oleoyl-CoA in the process by the plastidic acyl-CoA synthetase. The oleoyl-CoA is incorporated into lipids, forming a 1,2-diacyl-sn-glycerol-3-phosphate, a diacylglycerol, and a phosphatidylcholine. Further desaturation of the oleoyl groups to linoleoyl groups in the ER occurrs while incorporated into lipids. The first step, which produces a lipid linoleoyl group, is catalyzed by the fatty acyl Δ15 desaturase (endoplasmic reticulum), encoded by the FAD2 gene. The second step, which produces a lipid α-linolenoyl group, is catalyzed by the FAD3-encoded fatty acyl Δ15 desaturase (endoplasmic reticulum). A smaller portion of the oleoyl-[acp] molecules can be incorporated into a 1,2-diacyl-sn-glycerol-3-phosphate and a diacylglycerol within the chloroplast. In this case, the desaturation to a lipid linoleoyl group occurs by a plastidic desaturase, which is encoded by the FAD6 gene, and further desaturation into a lipid α-linolenoyl group is catalyzed by two plastidic desaturases, encoded by the FAD7 and FAD8 genes [PMID 12232435, 11814526].
